AGORA2 Enterococcus gilvus ATCC BAA 350: Beta-alanine metabolism
Organism: Enterococcus gilvus ATCC BAA 350
3 reactions and 1 gene.

- 4-Aminobutanal + H2O + NAD+ => 4-Aminobutanoate + 2 H+ + NADH in the cytosol. Aminobutyraldehyde Dehydrogenase (EC 1.2.1.-, 1.2.1.19, 1.2.1.3), encoded by UKC_RS19750.
- 4-Aminobutanal + H2O + NADP+ <=> 4-Aminobutanoate + 2 H+ + NADPH in the cytosol. 4-Aminobutyraldehyde:nad[c]+ oxidoreductase (EC 1.2.1.3), encoded by UKC_RS19750.
- beta-Aminopropion aldehyde + H2O + NAD+ => beta-alanine + 2 H+ + NADH in the cytosol. Beta-Aminopropion Aldehyde:NAD+ Oxidoreductase, encoded by UKC_RS19750.